Organism: Acinetobacter piscicola. Proteins placed by automatic annotation (unreviewed entries).

Sub-pathway: 3-deoxy-D-manno-octulosonate from D-ribulose 5-phosphate
Step 2 of 3: 3-deoxy-8-phosphooctulonate synthase (EC 2.5.1.55). Genes: kdsA (G0028_10545, A0A7S6VWR0)
  D-arabinose 5-phosphate + phosphoenolpyruvate + H2O = 3-deoxy-alpha-D-manno-2-octulosonate-8-phosphate + phosphate [RHEA:14053]

Pathway: 3-deoxy-D-manno-octulosonate biosynthesis (carbohydrate biosynthesis) in Acinetobacter piscicola.
